L-leucine biosynthesis in Rickettsia massiliae MTU5

Class: Amino-acid biosynthesis. Proteins placed by automatic annotation (unreviewed entries).

Sub-pathway: L-leucine from 3-methyl-2-oxobutanoate
Step 4 of 4: branched-chain-amino-acid transaminase (EC 2.6.1.42). Genes: ilvE (RMA_0609, A8F1K2)
  L-valine + 2-oxoglutarate = 3-methyl-2-oxobutanoate + L-glutamate [RHEA:24813]
  L-leucine + 2-oxoglutarate = 4-methyl-2-oxopentanoate + L-glutamate [RHEA:18321]
  L-isoleucine + 2-oxoglutarate = (S)-3-methyl-2-oxopentanoate + L-glutamate [RHEA:24801]
